Homologous recombination - Chitinophaga sp. MD30
KEGG pathway chim03440
Organism: Chitinophaga sp. MD30 (Prokaryotes > Bacteria > Bacteroidota > Chitinophaga)
Genes are placed on KEGG's reference pathway by orthology. The organism may not use every step.
Class: Genetic Information Processing > Replication and repair

Homologous recombination (HR) is essential for the accurate repair of DNA double-strand breaks (DSBs), potentially lethal lesions. HR takes place in the late S-G2 phase of the cell cycle and involves the generation of a single-stranded region of DNA, followed by strand invasion, formation of a Holliday junction, DNA synthesis using the intact strand as a template, branch migration and resolution. It is investigated that RecA/Rad51 family proteins play a central role. The breast cancer susceptibility protein Brca2 and the RecQ helicase BLM (Bloom syndrome mutated) are tumor suppressors that maintain genome integrity, at least in part, through HR.

Genes:
recJ (CK934_29130): (GenBank) single-stranded-DNA-specific exonuclease RecJ [K07462; EC 3.1.-.-]
CK934_00815: single-stranded DNA-binding protein [K03111]
CK934_05985: single-stranded DNA-binding protein [K03111]
CK934_27025: single-stranded DNA-binding protein [K03111]
CK934_18730: DNA replication and repair protein RecF [K03629]
recO (CK934_03240): (GenBank) DNA repair protein RecO [K03584]
CK934_05715: recombination protein RecR [K06187]
recA (CK934_05405): (GenBank) recombinase RecA [K03553]
CK934_04660: DNA polymerase I [K02335; EC 2.7.7.7]
CK934_28940: Holliday junction branch migration protein RuvA [K03550]
CK934_07765: Holliday junction branch migration DNA helicase RuvB [K03551; EC 5.6.2.4]
CK934_07745: crossover junction endodeoxyribonuclease RuvC [K01159; EC 3.1.21.10]
CK934_28785: ATP-dependent DNA helicase RecG [K03655; EC 5.6.2.4]
CK934_16505: DNA polymerase III subunit alpha [K02337; EC 2.7.7.7]
CK934_28420: DNA polymerase III subunit alpha [K02337; EC 2.7.7.7]
dnaN (CK934_04255): (GenBank) DNA polymerase III subunit beta [K02338; EC 2.7.7.7]
holA (CK934_26900): (GenBank) DNA polymerase III subunit delta [K02340; EC 2.7.7.7]
CK934_05600: hypothetical protein [K02341; EC 2.7.7.7]
CK934_12955: DNA polymerase III subunit epsilon [K02342; EC 2.7.7.7]
CK934_18370: DNA polymerase III subunit epsilon [K02342; EC 2.7.7.7]
priA (CK934_27290): (GenBank) primosomal protein N' [K04066; EC 5.6.2.4]
